# Nucleotide metabolism > pyrimidines > catabolism > beta-ureidopropionase (PYD3)

Organism: Oryza sativa Japonica Group
Source: MapMan bin assignment (MapMan store resource 541)

Genes assigned to this bin (1):
- LOC4343249 (beta-ureidopropionase)

Identifier: 6.2.4.5
Parent bin: Nucleotide metabolism > pyrimidines > catabolism
